A KEGG organism pathway
Organism: Methanoplanus endosymbiosus (Prokaryotes > Archaea > Methanobacteriota > Methanoplanus)
The steps and any description are KEGG's general ones. This genome's genes are matched to them by orthology.

## Reaction sequence 1 (genes listed for only part of it)
1. GTP => 2,5-Diamino-6-(5-phospho-D-ribosylamino)pyrimidin-4(3H)-one. Reaction R00425. No gene is listed for this step.
2. 2,5-Diamino-6-(5-phospho-D-ribosylamino)pyrimidin-4(3H)-one => 2,5-Diamino-6-(5-phospho-D-ribitylamino)pyrimidin-4(3H)-one. 2,5-Diamino-6-(5-phospho-D-ribosylamino)pyrimidin-4(3H)-one + NADH + H+ <=> 2,5-Diamino-6-(5-phospho-D-ribitylamino)pyrimidin-4(3H)-one + NAD+ (R09375, EC 1.1.1.302). Catalysed by 2,5-diamino-6-(ribosylamino)-4(3H)-pyrimidinone 5'-phosphate reductase: L6E24_01355, L6E24_10935. Alternatively: 2,5-Diamino-6-(5-phospho-D-ribosylamino)pyrimidin-4(3H)-one + NADPH + H+ <=> 2,5-Diamino-6-(5-phospho-D-ribitylamino)pyrimidin-4(3H)-one + NADP+ (R09376, EC 1.1.1.302). Catalysed by 2,5-diamino-6-(ribosylamino)-4(3H)-pyrimidinone 5'-phosphate reductase: L6E24_01355, L6E24_10935.
3. 2,5-Diamino-6-(5-phospho-D-ribitylamino)pyrimidin-4(3H)-one => 5-Amino-6-(5'-phospho-D-ribitylamino)uracil. Reaction R09377. No gene is listed for this step.
4. 5-Amino-6-(5'-phospho-D-ribitylamino)uracil => 5-Amino-6-(1-D-ribitylamino)uracil. Reaction R07280. No gene is listed for this step.
5. New starting compound: D-Ribulose 5-phosphate => L-3,4-Dihydroxybutan-2-one 4-phosphate. D-Ribulose 5-phosphate <=> L-3,4-Dihydroxybutan-2-one 4-phosphate + Formate (R07281, EC 4.1.99.12). Catalysed by 3,4-dihydroxy 2-butanone 4-phosphate synthase: ribB (L6E24_05795).
6. 5-Amino-6-(1-D-ribitylamino)uracil + L-3,4-Dihydroxybutan-2-one 4-phosphate => 6,7-Dimethyl-8-(D-ribityl)lumazine. 5-Amino-6-(1-D-ribitylamino)uracil + L-3,4-Dihydroxybutan-2-one 4-phosphate <=> 6,7-Dimethyl-8-(D-ribityl)lumazine + 2 H2O + Orthophosphate (R04457, EC 2.5.1.78). Catalysed by 6,7-dimethyl-8-ribityllumazine synthase: ribH (L6E24_06605).
7. 6,7-Dimethyl-8-(D-ribityl)lumazine => Riboflavin. 2 6,7-Dimethyl-8-(D-ribityl)lumazine <=> Riboflavin + 5-Amino-6-(1-D-ribitylamino)uracil (R00066, EC 2.5.1.9). Catalysed by riboflavin synthase: ribC (L6E24_06600).
8. Riboflavin => FMN. Reaction R00549. No gene is listed for this step.
9. FMN => FAD. ATP + FMN <=> Diphosphate + FAD (R00161, EC 2.7.7.2). Catalysed by FAD synthetase: L6E24_05815.

## Further reactions
* Riboflavin => FMN. CTP + Riboflavin <=> CDP + FMN (R08574, EC 2.7.1.161). Catalysed by riboflavin kinase, archaea type: L6E24_05790.
* Dimethylallyl phosphate + Reduced FMN => Prenylated FMNH2. Dimethylallyl phosphate + Reduced FMN <=> Prenylated FMNH2 + Orthophosphate (R11225, EC 2.5.1.129). Catalysed by flavin prenyltransferase: L6E24_01015.
* Dimethylallyl diphosphate => Dimethylallyl phosphate. Dimethylallyl diphosphate + H2O <=> Dimethylallyl phosphate + Orthophosphate (R12896, EC 3.6.1.-). Catalysed by ADP-ribose diphosphatase: L6E24_05510.
* Prenol => Dimethylallyl phosphate. Prenol + ATP <=> Dimethylallyl phosphate + ADP (R12897, EC 2.7.1.-). Catalysed by hydroxyethylthiazole kinase: thiM (L6E24_07850).

The pathway described above: Riboflavin metabolism - Methanoplanus endosymbiosus
KEGG pathway mend00740
Class: Metabolism > Metabolism of cofactors and vitamins
